Corynebacterium accolens CA2

Carbohydrate-active enzymes of this genome, by CAZy family (locus or protein name [GenBank protein]).
Taxonomy ID: 38284
Lineage: cellular organisms; Bacteria; Bacillati; Actinomycetota; Actinomycetes; Mycobacteriales; Corynebacteriaceae; Corynebacterium
Glycoside Hydrolases (GH) in 12 proteins; GlycosylTransferases (GT) in 25 proteins; Carbohydrate Esterases (CE) in 6 proteins

GH3
  NLL38_11810 [WKS71306.1]
GH13
  NLL38_06105 (TreS) [WKS70291.1]
GH25
  NLL38_02945 [WKS71887.1]
GH32
  NLL38_08850 [WKS70784.1]
  NLL38_02465 [WKS71794.1]
GH76
  NLL38_05030 [WKS72274.1]
GHnc
  NLL38_10975 [WKS71166.1]
  NLL38_02080 [WKS71728.1]
  NLL38_01835 [WKS71683.1]
  NLL38_03760 [WKS72041.1]
  NLL38_10895 [WKS71151.1]
  NLL38_00740 (fragment) [WKS71483.1]
GT1
  NLL38_04700 (fragment) [WKS72213.1]
GT2
  NLL38_07285 [WKS70507.1]
  NLL38_09360 [WKS70881.1]
  NLL38_06355 [WKS70338.1]
  NLL38_08545 [WKS70727.1]
GT4
  NLL38_09890 (MshA) [WKS70973.1]
  NLL38_11290 [WKS71222.1]
  NLL38_11775 [WKS71299.1]
  NLL38_01460 [WKS71615.1]
  NLL38_00210 [WKS71392.1]
GT20
  NLL38_05505 [WKS72366.1]
GT28
  NLL38_01345 (MurG) [WKS71593.1]
GT39
  NLL38_01800 [WKS72535.1]
GT51
  NLL38_07650 [WKS70574.1]
  NLL38_10585 [WKS71101.1]
GT53
  NLL38_08585 [WKS70735.1]
GT81
  NLL38_02445 [WKS71790.1]
GT85
  NLL38_08580 [WKS70734.1]
GT87
  NLL38_09510 [WKS70908.1]
  NLL38_05160 [WKS72300.1]
  NLL38_01440 [WKS71611.1]
GT89
  NLL38_09375 [WKS70884.1]
GT119
  NLL38_08160 [WKS70668.1]
  NLL38_01350 [WKS71594.1]
GTnc
  NLL38_00295 [WKS71401.1]
CE1
  NLL38_09380 [WKS70885.1]
  NLL38_09385 [WKS70886.1]
CE4
  NLL38_08060 [WKS70650.1]
CE9
  NLL38_08125 [WKS70662.1]
CE14
  NLL38_02370 [WKS71776.1]
  NLL38_02140 (McA) [WKS71739.1]